pentose phosphate pathway

Organism: Anacardium occidentale
Source: CashewCyc enzyme list, placed on PMN pathways by enzyme name (computationally predicted pathway/genome database)

Steps:
[pentose phosphate pathway (oxidative branch) I]
1. D-glucopyranose 6-phosphate + NADP+ => 6-phospho D-glucono-1,5-lactone + NADPH + H+ (EC 1.1.1.49; GLU6PDEHYDROG-RXN)
   enzyme: NADP+-dependent glucose-6-phosphate dehydrogenase, encoded by Anaoc.0014s0858, Anaoc.0003s0204, Anaoc.0002s0978, Anaoc.0002s0986, Anaoc.0006s0447, Anaoc.0002s0823, Anaoc.0005s0244
2. 6-phospho D-glucono-1,5-lactone + H2O => H+ + D-gluconate 6-phosphate (EC 3.1.1.31; 6PGLUCONOLACT-RXN)
   enzyme: 6-phosphogluconolactonase, encoded by Anaoc.0009s0886, Anaoc.0003s0469, Anaoc.0003s0487, Anaoc.0001s1898, Anaoc.0002s0699, Anaoc.0001s1897
3. D-gluconate 6-phosphate + NADP+ => D-ribulose 5-phosphate + CO2 + NADPH (EC 1.1.1.44; RXN-9952)
   enzyme: 6-phosphogluconate dehydrogenase, decarboxylating, encoded by Anaoc.1526s0004, Anaoc.0003s0537, Anaoc.0004s2162, Anaoc.0018s0831, Anaoc.0015s0130, Anaoc.0010s1553
[pentose phosphate pathway (non-oxidative branch)]
4. D-ribulose 5-phosphate <=> D-xylulose 5-phosphate (EC 5.1.3.1; RIBULP3EPIM-RXN)
   enzyme: ribulose-phosphate 3-epimerase, encoded by Anaoc.0014s0832, Anaoc.0004s0608, Anaoc.0015s0564
5. D-ribulose 5-phosphate <=> D-ribose 5-phosphate (EC 5.3.1.6; RIB5PISOM-RXN)
   enzyme: ribose-5-phosphate isomerase, encoded by Anaoc.1280s0002, Anaoc.0602s0020, Anaoc.0008s0880, Anaoc.0847s0007, Anaoc.0003s2029, Anaoc.0002s0105, Anaoc.0011s1348, Anaoc.0011s1345, Anaoc.1253s0004, Anaoc.0005s1628, Anaoc.0005s1615
6. D-ribose 5-phosphate + D-xylulose 5-phosphate <=> D-sedoheptulose 7-phosphate + D-glyceraldehyde 3-phosphate (EC 2.2.1.1; 1TRANSKETO-RXN)
   enzyme: transketolase, encoded by Anaoc.0002s2165, Anaoc.0006s1934
   follows step 4
7. D-sedoheptulose 7-phosphate + D-glyceraldehyde 3-phosphate <=> β-D-fructofuranose 6-phosphate + D-erythrose 4-phosphate (EC 2.2.1.2; TRANSALDOL-RXN)
   enzyme: transaldolase, encoded by Anaoc.0665s0006, Anaoc.0004s1516, Anaoc.0011s1212, Anaoc.0016s1362, Anaoc.0016s1344
8. D-erythrose 4-phosphate + D-xylulose 5-phosphate <=> β-D-fructofuranose 6-phosphate + D-glyceraldehyde 3-phosphate (EC 2.2.1.1; 2TRANSKETO-RXN)
   enzyme: transketolase, encoded by Anaoc.0002s2165, Anaoc.0006s1934

Genes (40): Anaoc.0014s0858, Anaoc.0003s0204, Anaoc.0002s0978, Anaoc.0002s0986, Anaoc.0006s0447, Anaoc.0002s0823, Anaoc.0005s0244, Anaoc.0009s0886, Anaoc.0003s0469, Anaoc.0003s0487, Anaoc.0001s1898, Anaoc.0002s0699, Anaoc.0001s1897, Anaoc.1526s0004, Anaoc.0003s0537, Anaoc.0004s2162, Anaoc.0018s0831, Anaoc.0015s0130, Anaoc.0010s1553, Anaoc.0014s0832, Anaoc.0004s0608, Anaoc.0015s0564, Anaoc.1280s0002, Anaoc.0602s0020, Anaoc.0008s0880, Anaoc.0847s0007, Anaoc.0003s2029, Anaoc.0002s0105, Anaoc.0011s1348, Anaoc.0011s1345, Anaoc.1253s0004, Anaoc.0005s1628, Anaoc.0005s1615, Anaoc.0002s2165, Anaoc.0006s1934, Anaoc.0665s0006, Anaoc.0004s1516, Anaoc.0011s1212, Anaoc.0016s1362, Anaoc.0016s1344

Identifier: PENTOSE-P-PWY
Synonyms: pentose shunt; hexose monophosphate shunt; phosphogluconate pathway; superpathway of oxidative and non-oxidative branches of pentose phosphate pathway
Pathway class: Pentose Phosphate Pathways
Sub-pathways: pentose phosphate pathway (non-oxidative branch); pentose phosphate pathway (oxidative branch) I
Evidence in the reference record: computational

Summary (from the reference record of this pathway):
General Information: The pentose phosphate pathway is an alternative way of oxidizing glucose. This oxidation is coupled with NADPH synthesis. The pathway has two primary reaction sequences: the pentose phosphate pathway (oxidative branch) I and the pentose phosphate pathway (non-oxidative branch). In the former, β-D-glucose 6-phosphate is oxidized to D-ribulose 5-phosphate; this step is the source of reducing equivalents for biosynthesis reactions in the shape of NADPH. The subsequent non-oxidative portion represents a series of transaldolase and transketolase reactions, in which D-ribulose 5-phosphate is converted into β-D-fructofuranose 6-phosphate and D-glyceraldehyde 3-phosphate. As a result this pathway is a source of reducing power and is also important for the conversion of hexoses to pentoses. This pathway is usually understood to be cytosolic. However, it was shown in spinach that the complete set of pentose phosphate pathway enzymes could be found in the chloroplasts of leaf cells, whereas only enzymes covering the first two steps of the pathway could be found in the cytosol [PMID 12228497].
